Organism: Rattus norvegicus (translated from human by orthology)

Regulation collected from pathway and interaction resources:
- A0A0G2JSI8 regulates transcription of [this gene product] [HTRIdb; PMID 20610535]
- E2f4 regulates transcription of [this gene product] [HTRIdb; PMID 17531812]
- Binding partners, no direction known: Zw10 [BioGRID, HINT, SPIKE; PMID 11146660, 20462495, 35373361, 17145710]; Zwilch [DIP, HINT, HPRD; PMID 20462495, 35373361, 12686595]

Target: Kntc1
Identifier: A0A8I6G9X6